Arginine biosynthesis in Candidatus Sneabacter namystus

Genome GCF_008189685.1 (Alphaproteobacteria); 1 of 12 orthologous groups present.

- ArgE, Acetylornithine deacetylase (COG0624; EC 3.5.1.16): FZC37_RS00345 (WP_148951755.1, 382 aa)
  N(2)-acetyl-L-ornithine + H2O = L-ornithine + acetate
Not found in this genome: ArgA (COG1246), ArgJ (COG1364), ArgB (COG0548), ArgC (COG0002), ArgD (COG0160), ArgD (COG4992), CarA (COG0505), CarB (COG0458), ArgF (COG0078), ArgG (COG0137), ArgH (COG0165)
